FAD biosynthesis in Candidatus Cryosericum odellii

Class: Cofactor biosynthesis. Proteins placed by automatic annotation (unreviewed entries).

Sub-pathway: FAD from FMN
Step 1 of 1: FAD synthase (EC 2.7.7.2); riboflavin kinase (EC 2.7.1.26). Genes: SMC6_01625 (A0A398DDI2)
  FMN + ATP + H(+) = FAD + diphosphate [RHEA:17237]
  riboflavin + ATP = FMN + ADP + H(+) [RHEA:14357]
